Organism: Beta vulgaris
Source: MapMan bin assignment (PLAZA 5.0)

Genes assigned to this bin (1):
- EL10Ac1g00337

MapMan bin: Cell wall organisation > pectin > rhamnogalacturonan II > biosynthesis > 1,3-alpha-D-xylosyltransferase
Identifier: 21.3.3.1.1
Parent bin: Cell wall organisation > pectin > rhamnogalacturonan II > biosynthesis
